AGORA2 Haemophilus parainfluenzae 215035 2 ISO5: CoA synthesis
Organism: Haemophilus parainfluenzae 215035 2 ISO5
8 reactions and 5 genes.
Reactions are grouped by the subsystem they have in other AGORA2 strains.

1. acyl-carrier protein synthase (ACPS1), EC 2.7.8.7
   apoprotein + CoA → acyl carrier protein + H+ + adenosine 3,5-bismonophosphate(4-)  (cytoplasm)
   MetaNetX MNXR81542

2. 2 dehydropantoate 2 reductase (DPRr), EC 1.1.1.169
   2-Dehydropantoate + H+ + NADPH ⇌ NADP+ + (R)-Pantoate  (cytoplasm)
   Genes: Haemophilus_parainfluenzae_215035_2_ISO5__.RAST.CDS.1531
   MetaNetX MNXR1788

3. Pantothenate Kinase (PNTK), EC 2.7.1.33
   ATP + (R)-Pantothenate → D-4-Phosphopantothenate + ADP + H+  (cytoplasm)
   Genes: Haemophilus_parainfluenzae_215035_2_ISO5__.RAST.CDS.1355
   Rhea 16376; KEGG R03018; MetaNetX MNXR103050

4. Phosphopantothenate-Cysteine Ligase (PPNCL3), EC 6.3.2.-, 6.3.2.5
   D-4-Phosphopantothenate + ATP + L-cysteine → N-((R)-4-Phosphopantothenoyl)-L-cysteine + AMP + H+ + Diphosphate  (cytoplasm)
   Genes: Haemophilus_parainfluenzae_215035_2_ISO5__.RAST.CDS.1153
   Rhea 25159; KEGG R04230; MetaNetX MNXR103120

5. Phosphopantothenoylcysteine Decarboxylase (PPCDC), EC 4.1.1.36
   N-((R)-4-Phosphopantothenoyl)-L-cysteine + H+ → CO2 + Pantetheine 4-phosphate  (cytoplasm)
   Genes: Haemophilus_parainfluenzae_215035_2_ISO5__.RAST.CDS.1153 and Haemophilus_parainfluenzae_215035_2_ISO5__.RAST.CDS.1153
   Rhea 16796; KEGG R03269; MetaNetX MNXR103098

6. Phosphopantetheine Adenylyltransferase (Ec 2.7.7.3) (PTPAT)
   ATP + H+ + Pantetheine 4-phosphate → Dephospho-CoA + Diphosphate  (cytoplasm)
   Genes: Haemophilus_parainfluenzae_215035_2_ISO5__.RAST.CDS.1542
   MetaNetX MNXR4514

7. Dephospho Coenzyme A Kinase (DPCOAK), EC 2.7.1.24
   ATP + Dephospho-CoA → ADP + CoA + H+  (cytoplasm)
   Genes: Haemophilus_parainfluenzae_215035_2_ISO5__.RAST.CDS.1195
   Rhea 18248; KEGG R00130; MetaNetX MNXR97762

8. (R)-4-Phosphopantothenate:L-Cysteine Ligase Ec:6.3.2.5 (r0671)
   D-4-Phosphopantothenate + CTP + L-cysteine → N-((R)-4-Phosphopantothenoyl)-L-cysteine + CMP + H+ + Diphosphate  (cytoplasm)
   Genes: Haemophilus_parainfluenzae_215035_2_ISO5__.RAST.CDS.1153
   MetaNetX MNXR4400